L-isoleucine biosynthesis in Marnyiella aurantia

Class: Amino-acid biosynthesis. Proteins placed by automatic annotation (unreviewed entries).

Sub-pathway: L-isoleucine from 2-oxobutanoate
Step 4 of 4: branched-chain-amino-acid transaminase (EC 2.6.1.42). Genes: H2507_01665 (A0A7D7LQU4)
  L-leucine + 2-oxoglutarate = 4-methyl-2-oxopentanoate + L-glutamate [RHEA:18321]
  L-valine + 2-oxoglutarate = 3-methyl-2-oxobutanoate + L-glutamate [RHEA:24813]
  L-isoleucine + 2-oxoglutarate = (S)-3-methyl-2-oxopentanoate + L-glutamate [RHEA:24801]
